Organism: Hansschlegelia quercus. Proteins placed by automatic annotation (unreviewed entries).

Sub-pathway: isopentenyl diphosphate from 1-deoxy-D-xylulose 5-phosphate
Step 1 of 6: 1-deoxy-D-xylulose-5-phosphate reductoisomerase (EC 1.1.1.267). Genes: dxr (EYR15_16750, A0A4Q9GFK7)
  2-C-methyl-D-erythritol 4-phosphate + NADP(+) = 1-deoxy-D-xylulose 5-phosphate + NADPH + H(+) [RHEA:13717]
Step 3 of 6: 4-(cytidine 5'-diphospho)-2-C-methyl-D-erythritol kinase (EC 2.7.1.148). Genes: ispE (EYR15_03275, A0A4Q9GLP7)
  4-CDP-2-C-methyl-D-erythritol + ATP = 4-CDP-2-C-methyl-D-erythritol 2-phosphate + ADP + H(+) [RHEA:18437]
Step 4 of 6: 2-C-methyl-D-erythritol 2,4-cyclodiphosphate synthase (EC 4.6.1.12); 2-C-methyl-D-erythritol 4-phosphate cytidylyltransferase (EC 2.7.7.60). Genes: ispDF (EYR15_05455, A0A4Q9GRB5)
  4-CDP-2-C-methyl-D-erythritol 2-phosphate = 2-C-methyl-D-erythritol 2,4-cyclic diphosphate + CMP [RHEA:23864]
  2-C-methyl-D-erythritol 4-phosphate + CTP + H(+) = 4-CDP-2-C-methyl-D-erythritol + diphosphate [RHEA:13429]
Step 5 of 6: (E)-4-hydroxy-3-methylbut-2-enyl-diphosphate synthase (flavodoxin) (EC 1.17.7.3). Genes: ispG (EYR15_08545, A0A4Q9GI18)
  (2E)-4-hydroxy-3-methylbut-2-enyl diphosphate + oxidized [flavodoxin] + H2O + 2 H(+) = 2-C-methyl-D-erythritol 2,4-cyclic diphosphate + reduced [flavodoxin] [RHEA:43604]
Step 6 of 6: 4-hydroxy-3-methylbut-2-enyl diphosphate reductase (EC 1.17.7.4). Genes: ispH (EYR15_11140, A0A4Q9GG06)
  isopentenyl diphosphate + 2 oxidized [2Fe-2S]-[ferredoxin] + H2O = (2E)-4-hydroxy-3-methylbut-2-enyl diphosphate + 2 reduced [2Fe-2S]-[ferredoxin] + 2 H(+) [RHEA:24488]
  dimethylallyl diphosphate + 2 oxidized [2Fe-2S]-[ferredoxin] + H2O = (2E)-4-hydroxy-3-methylbut-2-enyl diphosphate + 2 reduced [2Fe-2S]-[ferredoxin] + 2 H(+) [RHEA:24825]

Pathway: isopentenyl diphosphate biosynthesis via DXP pathway (isoprenoid biosynthesis) in Hansschlegelia quercus.
